A KEGG organism pathway
Organism: Desulfovibrio fairfieldensis (Prokaryotes > Bacteria > Thermodesulfobacteriota > Desulfovibrio)
The steps and any description are KEGG's general ones. This genome's genes are matched to them by orthology.

Genes:
* AXF13_08875: ribonuclease [K08300; EC 3.1.26.12]
* eno (AXF13_15030): enolase [K01689; EC 4.2.1.11]
* AXF13_15545: enolase [K01689; EC 4.2.1.11]
* AXF13_11540: phosphopyruvate hydratase [K01689; EC 4.2.1.11]
* AXF13_12955: polyribonucleotide nucleotidyltransferase [K00962; EC 2.7.7.8]
* AXF13_10830: ribonuclease R [K12573; EC 3.1.13.1]
* AXF13_11825: DEAD/DEAH box helicase [K05592; EC 5.6.2.7]
* AXF13_02795: RNA helicase [K05592; EC 5.6.2.7]
* AXF13_05405: transcription termination factor Rho [K03628]
* AXF13_02415: ribonuclease Y [K18682; EC 3.1.-.-]
* AXF13_02810: ribonuclease J [K12574; EC 3.1.-.-]
* AXF13_06240: diphosphate--fructose-6-phosphate 1-phosphotransferase [K00850; EC 2.7.1.11]
* dnaK (AXF13_11305): molecular chaperone DnaK [K04043]
* AXF13_11255: molecular chaperone [K04043]
* groEL (AXF13_04250): molecular chaperone GroEL [K04077; EC 5.6.1.7]
* AXF13_03390: RNA degradosome polyphosphate kinase [K00937; EC 2.7.4.1]
* AXF13_00260: HD family phosphohydrolase [K00970; EC 2.7.7.19]

The pathway described above: RNA degradation - Desulfovibrio fairfieldensis
KEGG pathway dfi03018
Class: Genetic Information Processing > Folding, sorting and degradation
